Folate metabolism in Eggerthella lenta CC86D54
Subsystem of AGORA2 Eggerthella lenta CC86D54, a genome-scale metabolic model of Eggerthella lenta CC86D54, version 2.01. It holds 21 reactions and 22 genes.

- 5-formyltetrahydrofolate(2-) + L-glutamate <-> H+ + N-Formyl-L-glutamate + 5,6,7,8-Tetrahydrofolate in the cytosol. 5-Formyltetrahydrofolate:L-glutamate N-formiminotransferase, encoded by Eggerthella_lenta_CC86D54.CDS.1173_CDS or Eggerthella_lenta_CC86D54.CDS.1173.
- 2 NAD+ + 5,6,7,8-Tetrahydrofolate <-> Folate + H+ + 2 NADH in the cytosol. tetrahydrofolate NAD oxidoreductase (EC 1.5.1.3), no gene assigned.
- ATP + L-glutamate + 5,6,7,8-Tetrahydrofolate -> ADP + H+ + phosphate + Tetrahydrofolyl-[Glu](2) in the cytosol. TetrahydrofolateL-glutamate gamma-ligase (ADP-forming) (EC 6.3.2.17), encoded by (Eggerthella_lenta_CC86D54.CDS.1650 or Eggerthella_lenta_CC86D54.CDS.1650_CDS) and (Eggerthella_lenta_CC86D54.CDS.1650 or Eggerthella_lenta_CC86D54.CDS.1650_CDS).
- ATP + Formate + 5,6,7,8-Tetrahydrofolate -> 10-Formyltetrahydrofolate + ADP + phosphate in the cytosol. Formate-Tetrahydrofolate Ligase (EC 6.3.2.17), encoded by Eggerthella_lenta_CC86D54.CDS.2175 or Eggerthella_lenta_CC86D54.CDS.2175_CDS.
- 10-Formyltetrahydrofolate + ATP + 4 L-glutamate -> 10-formyltetrahydrofolate-[Glu](5) + ADP + 3 H2O + H+ + phosphate in the cytosol. Folylpolyglutamate Synthetase (10Fthf) (EC 6.3.2.17), encoded by (Eggerthella_lenta_CC86D54.CDS.1650 or Eggerthella_lenta_CC86D54.CDS.1650_CDS) and (Eggerthella_lenta_CC86D54.CDS.1650 or Eggerthella_lenta_CC86D54.CDS.1650_CDS).
- H2O + 5,10-Methenyltetrahydrofolate <-> 10-Formyltetrahydrofolate + H+ in the cytosol. Methenyltetrahydrofolate Cyclohydrolase (EC 3.5.4.9), encoded by (Eggerthella_lenta_CC86D54.CDS.2175 or Eggerthella_lenta_CC86D54.CDS.2175_CDS) or ((Eggerthella_lenta_CC86D54.CDS.2172 or Eggerthella_lenta_CC86D54.CDS.2172_CDS) and (Eggerthella_lenta_CC86D54.CDS.2172_CDS or Eggerthella_lenta_CC86D54.CDS.2172)).
- 5-Formiminotetrahydrofolate + L-glutamate <-> N-Formimidoyl-L-glutamate + H+ + 5,6,7,8-Tetrahydrofolate in the cytosol. Glutamate formiminotransferase (EC 2.1.2.5) @ Glutamate formyltransferase, encoded by Eggerthella_lenta_CC86D54.CDS.1173_CDS or Eggerthella_lenta_CC86D54.CDS.1173.
- Glycine + NAD+ + 5,6,7,8-Tetrahydrofolate -> CO2 + 5,10-Methylenetetrahydrofolate + NADH + Ammonium in the cytosol. Glycine Cleavage System (EC 2.1.2.10), encoded by Eggerthella_lenta_CC86D54.CDS.219_CDS or Eggerthella_lenta_CC86D54.CDS.219.
- 5,10-Methylenetetrahydrofolate + NADP+ <-> 5,10-Methenyltetrahydrofolate + NADPH in the cytosol. Methylenetetrahydrofolate Dehydrogenase (NADP) (EC 1.5.1.5), encoded by (Eggerthella_lenta_CC86D54.CDS.2172 or Eggerthella_lenta_CC86D54.CDS.2172_CDS) and (Eggerthella_lenta_CC86D54.CDS.2172_CDS or Eggerthella_lenta_CC86D54.CDS.2172).
- 5-formyltetrahydrofolate(2-) + H+ <-> H2O + 5,10-Methenyltetrahydrofolate in the cytosol. aminomethyltransferase, encoded by Eggerthella_lenta_CC86D54.CDS.219 or Eggerthella_lenta_CC86D54.CDS.219_CDS.
- 5-Formiminotetrahydrofolate + 2 H+ <-> 5,10-Methenyltetrahydrofolate + Ammonium in the cytosol. Formiminotetrahydrofolate Cyclodeaminase (Ec 4.3.1.4) (EC 3.2.1.18), encoded by Eggerthella_lenta_CC86D54.CDS.2173 or Eggerthella_lenta_CC86D54.CDS.2173_CDS.
- N2-Formyl-N1-(5-phospho-D-ribosyl)glycinamide + 2 H+ + 5,6,7,8-Tetrahydrofolate <-> N1-(5-Phospho-D-ribosyl)glycinamide + H2O + 5,10-Methenyltetrahydrofolate in the cytosol. rxn03005, encoded by Eggerthella_lenta_CC86D54.CDS.219 or Eggerthella_lenta_CC86D54.CDS.219_CDS.
- meso-2,6-Diaminoheptanedioate + H2O + NADP+ <-> H+ + L-2-Amino-6-oxopimelate + NADPH + Ammonium in the cytosol. Meso-diaminopimelate D-dehydrogenase (EC 1.4.1.16), encoded by Eggerthella_lenta_CC86D54.CDS.3016 or Eggerthella_lenta_CC86D54.CDS.3016_CDS.
- 2-Amino-4-hydroxy-6-hydroxymethyl-7,8-dihydropteridine + 4-Aminobenzoate -> Dihydropteroate + H2O in the cytosol. dihydropteroate synthase (EC 2.5.1.15), encoded by Eggerthella_lenta_CC86D54.CDS.2207_CDS or Eggerthella_lenta_CC86D54.CDS.2207.
- ATP + Dihydropteroate + L-glutamate -> ADP + 7,8-Dihydrofolate + H+ + phosphate in the cytosol. dihydrofolate synthase (EC 6.3.2.12), encoded by (Eggerthella_lenta_CC86D54.CDS.1650_CDS or Eggerthella_lenta_CC86D54.CDS.1650) and (Eggerthella_lenta_CC86D54.CDS.1650 or Eggerthella_lenta_CC86D54.CDS.1650_CDS).
- 2-Amino-4-hydroxy-6-hydroxymethyl-7,8-dihydropteridine diphosphate + 4-Aminobenzoate -> Dihydropteroate + Diphosphate in the cytosol. dihydropteroate synthase (EC 2.5.1.15), encoded by Eggerthella_lenta_CC86D54.CDS.2207 or Eggerthella_lenta_CC86D54.CDS.2207_CDS.
- 5-formyltetrahydrofolate(2-) + ATP -> ADP + 5,10-Methenyltetrahydrofolate + phosphate in the cytosol. 5-Formethyltetrahydrofolate Cyclo-Ligase (EC 6.3.3.2), encoded by Eggerthella_lenta_CC86D54.CDS.3054 or Eggerthella_lenta_CC86D54.CDS.3054_CDS.
- GTP + H2O -> Formamidopyrimidine nucleoside triphosphate in the cytosol. GTP 7, 8-8, 9-Dihydrolase (EC 3.5.4.16), encoded by (Eggerthella_lenta_CC86D54.CDS.3044_CDS or Eggerthella_lenta_CC86D54.CDS.3044) or (Eggerthella_lenta_CC86D54.CDS.1479_CDS or Eggerthella_lenta_CC86D54.CDS.1479).
- Formamidopyrimidine nucleoside triphosphate + H2O -> 2,5-Diaminopyrimidine nucleoside triphosphate + Formate + H+ in the cytosol. Formamidopyrimidine Nucleoside Triphosphate 7, 8-8, 9-Dihydrolase (EC 3.5.4.16), encoded by (Eggerthella_lenta_CC86D54.CDS.3044_CDS or Eggerthella_lenta_CC86D54.CDS.3044) or (Eggerthella_lenta_CC86D54.CDS.1479 or Eggerthella_lenta_CC86D54.CDS.1479_CDS).
- 2,5-Diaminopyrimidine nucleoside triphosphate -> 2,5-Diamino-6-(5-triphosphoryl-3,4-trihydroxy-2-oxopentyl)- amino-4-oxopyrimidine in the cytosol. GTP 7, 8-8, 9-Dihydrolase (EC 3.5.4.16), encoded by (Eggerthella_lenta_CC86D54.CDS.3044_CDS or Eggerthella_lenta_CC86D54.CDS.3044) or (Eggerthella_lenta_CC86D54.CDS.1479_CDS or Eggerthella_lenta_CC86D54.CDS.1479).
- 7,8-dihydroneopterin 3-triphosphate(4-) + H2O -> 2,5-Diamino-6-(5-triphosphoryl-3,4-trihydroxy-2-oxopentyl)- amino-4-oxopyrimidine in the cytosol. 2-Amino-4-Hydroxy-6- (Erythro-1, 2, 3-Trihydroxypropyl) Dihydropteridine Triphosphate 7, 8-8, 9-Dihydrolase (EC 3.5.4.16), encoded by (Eggerthella_lenta_CC86D54.CDS.3044 or Eggerthella_lenta_CC86D54.CDS.3044_CDS) or (Eggerthella_lenta_CC86D54.CDS.1479 or Eggerthella_lenta_CC86D54.CDS.1479_CDS).

Genes: Eggerthella_lenta_CC86D54.CDS.1173_CDS, Eggerthella_lenta_CC86D54.CDS.1173, Eggerthella_lenta_CC86D54.CDS.3016, Eggerthella_lenta_CC86D54.CDS.3016_CDS, Eggerthella_lenta_CC86D54.CDS.1650_CDS, Eggerthella_lenta_CC86D54.CDS.1650, Eggerthella_lenta_CC86D54.CDS.2207_CDS, Eggerthella_lenta_CC86D54.CDS.2207, Eggerthella_lenta_CC86D54.CDS.219, Eggerthella_lenta_CC86D54.CDS.219_CDS, Eggerthella_lenta_CC86D54.CDS.2173, Eggerthella_lenta_CC86D54.CDS.2173_CDS, Eggerthella_lenta_CC86D54.CDS.3054, Eggerthella_lenta_CC86D54.CDS.3054_CDS, Eggerthella_lenta_CC86D54.CDS.2175, Eggerthella_lenta_CC86D54.CDS.2175_CDS, Eggerthella_lenta_CC86D54.CDS.2172, Eggerthella_lenta_CC86D54.CDS.2172_CDS, Eggerthella_lenta_CC86D54.CDS.3044_CDS, Eggerthella_lenta_CC86D54.CDS.3044, Eggerthella_lenta_CC86D54.CDS.1479_CDS, Eggerthella_lenta_CC86D54.CDS.1479